Glycerolipid metabolism in Thermus sp. CCB_US3_UF1
Subsystem of Path2Models BMID000000142580, a genome-scale metabolic model of Thermus sp. CCB_US3_UF1. It holds 6 reactions and 6 genes.
The model assigns no subsystems; reactions are grouped by the KEGG pathway of their KEGG reaction, so a group may be only a fragment of its pathway. Arrows are two-way because the pipeline did not curate directions.

1. acyl-CoA:1-acyl-sn-glycerol-3-phosphate 2-O-acyltransferase (MNXR7806_i), EC 2.3.1.51
   a 1,2-diacylglycerol-3-phosphate + CoA <-> 1-acyl-sn-glycerol 3-phosphate + acyl-CoA  (intracellular)
   Genes: TCCBUS3UF1_18140
   KEGG R02241

2. acyl-CoA:sn-glycerol-3-phosphate 1-O-acyltransferase (MNXR6027_i), EC 2.3.1.15
   CoA + 1-acyl-sn-glycerol 3-phosphate <-> acyl-CoA + sn-glycerol 3-phosphate(2-)  (intracellular)
   Genes: TCCBUS3UF1_14200 or TCCBUS3UF1_19600 or TCCBUS3UF1_9370
   KEGG R00851

3. ATP:glycerol 3-phosphotransferase (MNXR2771_i), EC 2.7.1.30
   H(+) + sn-glycerol 3-phosphate(2-) + ADP <-> ATP + alditol  (intracellular)
   Genes: TCCBUS3UF1_7190
   KEGG R00847

4. sn-glycerol-3-phosphate phosphohydrolase (MNXR2452_i), EC 3.1.3.21
   H2O + sn-glycerol 3-phosphate(2-) <-> alditol + phosphate  (intracellular)
   Genes: TCCBUS3UF1_7190
   KEGG R00841

5. ATP:1,2-diacylglycerol 3-phosphotransferase (MNXR1417_i), EC 2.7.1.107
   H(+) + a 1,2-diacylglycerol-3-phosphate + ADP <-> ATP + 1,2-diacyl-sn-glycerol  (intracellular)
   Genes: TCCBUS3UF1_14390
   KEGG R02240

6. 1,2-diacyl-sn-glycerol 3-phosphate phosphohydrolase (MNXR4097_i), EC 3.1.3.4, 3.1.3.81
   1,2-diacyl-sn-glycerol + phosphate <-> a 1,2-diacylglycerol-3-phosphate + H2O  (intracellular)
   Genes: TCCBUS3UF1_14390
   KEGG R02239